Organism: Carica papaya
Source: MapMan bin assignment (PLAZA 5.0)

Genes assigned to this bin (1):
- Cpa.g.sc198.21

MapMan bin: Cell wall organisation > lignin > monolignol glycosylation and deglycosylation > coniferin beta-glucosidase
Identifier: 21.6.3.2
Parent bin: Cell wall organisation > lignin > monolignol glycosylation and deglycosylation
